beta-Lactam resistance - Microbacterium testaceum
KEGG pathway mts01501
Organism: Microbacterium testaceum (Prokaryotes > Bacteria > Actinomycetota > Microbacterium)
The steps and any description are KEGG's general ones. This genome's genes are matched to them by orthology.
Class: Human Diseases > Drug resistance: antimicrobial

[Interactions and regulation (reference wiring, genes placed by orthology)]
- MTES_1815 [penP] inhibits beta-Lactam antibiotics.
- beta-Lactam antibiotics inhibits MTES_0108 [ftsI].

[Genes]
- MTES_2917: beta-glucosidase-related glycosidase [K01207; EC 3.2.1.52]
- MTES_1815: beta-lactamase class [K17836; EC 3.5.2.6]
- MTES_0108: cell division protein FtsI/penicillin-binding protein 2 [K03587; EC 3.4.16.4]
